Oxidative Phosphorylation in Lutibaculum baratangense AMV1
Subsystem of EMBL GEMs Lutibaculum baratangense AMV1, a genome-scale metabolic model of Lutibaculum baratangense AMV1. It holds 26 reactions and 27 genes.
The model file names no subsystems; reactions are grouped by the subsystem or pathway that their identifiers have in BiGG, VMH, KEGG or MetaCyc, so a group may be only a fragment of its pathway.

- 2 H+ [cytosol] + 0.5 O2 [cytosol] + Ubiquinol-8 [cytosol] => H2O [cytosol] + Ubiquinone-8 [cytosol] + 2 H+ [periplasm]. Cytochrome oxidase bd (ubiquinol-8: 2 protons) (periplasm), encoded by WP_023434259.1 and WP_023434260.1.
- Formate [cytosol] + 3 H+ [cytosol] + Ubiquinone-8 [cytosol] => CO2 [cytosol] + Ubiquinol-8 [cytosol] + 2 H+ [extracellular space]. Formate dehydrogenase (quinone-8: 2 protons) (EC 1.2.2.1), encoded by WP_023433893.1 and WP_081718668.1 and WP_081718713.1.
- 2 H+ [cytosol] + Ubiquinone-8 [cytosol] + Formate [periplasm] => Ubiquinol-8 [cytosol] + CO2 [periplasm] + H+ [periplasm]. Formate dehydrogenase (quinone-8) (periplasm), encoded by WP_023433893.1 and WP_081718668.1 and WP_081718713.1.
- 2 H+ [cytosol] + Ubiquinone-8 [cytosol] + Formate [periplasm] => CO2 [cytosol] + Ubiquinol-8 [cytosol] + H+ [periplasm]. Formate dehydrogenase (quinone-8) (periplasm) (EC 1.2.2.1), encoded by WP_023433893.1 and WP_081718668.1 and WP_081718713.1.
- Glycerol 3-phosphate + Ubiquinone-8 => Dihydroxyacetone phosphate + Ubiquinol-8 in the cytosol. Glycerol-3-phosphate dehydrogenase (ubiquinone-8), encoded by WP_040486086.1.
- Ubiquinone-8 [cytosol] + D-Glucose [extracellular space] + H2O [extracellular space] => Ubiquinol-8 [cytosol] + D-Gluconate [extracellular space] + H+ [extracellular space]. Glucose dehydrogenase (ubiquinone-8 as acceptor), encoded by WP_023434098.1.
- Ubiquinone-8 [cytosol] + D-Glucose [periplasm] + H2O [periplasm] => Ubiquinol-8 [cytosol] + D-Gluconate [periplasm] + H+ [periplasm]. Glucose dehydrogenase (ubiquinone-8 as acceptor) (periplasm), encoded by WP_023434098.1 or WP_040485779.1.
- L-Lactate + Ubiquinone-8 => Pyruvate + Ubiquinol-8 in the cytosol. L-Lactate dehydrogenase (ubiquinone) (EC 1.1.2.3), encoded by WP_023431808.1 and WP_023431809.1 and WP_023431810.1.
- H+ + NADH + Ubiquinone-8 => NAD+ + Ubiquinol-8 in the cytosol. NADH dehydrogenase (ubiquinone-8 ), encoded by WP_051402218.1.
- H+ + NADPH + Ubiquinone-8 => NADP+ + Ubiquinol-8 in the cytosol. NADPH Quinone Reductase (Ubiquinone-8), encoded by WP_023430959.1 or WP_040486251.1.
- NAD+ + NADPH => NADH + NADP+ in the cytosol. NAD transhydrogenase (EC 1.6.1.3), encoded by WP_023433305.1 and WP_040486037.1.
- 2 H+ [cytosol] + Nitrate [cytosol] + Ubiquinol-8 [cytosol] => H2O [cytosol] + Nitrite [cytosol] + Ubiquinone-8 [cytosol] + 2 H+ [extracellular space]. Nitrate reductase (Ubiquinol-8), encoded by WP_023431732.1 and WP_023431733.1 and WP_023431734.1 and WP_023431735.1.
- 2 H+ [cytosol] + Nitrate [cytosol] + Ubiquinol-8 [cytosol] => H2O [cytosol] + Nitrite [cytosol] + Ubiquinone-8 [cytosol] + 2 H+ [periplasm]. Nitrate reductase (Ubiquinol-8) (periplasm), encoded by WP_023431732.1 and WP_023431733.1 and WP_023431734.1 and WP_023431735.1.
- H+ + NADPH + Ubiquinone => NADP+ + Ubiquinol in the cytosol. QRr, encoded by WP_023431103.1.
- Ubiquinol-8 [cytosol] + Tetrathionate [periplasm] => Ubiquinone-8 [cytosol] + 2 H+ [periplasm] + 2 Thiosulfate [periplasm]. Tetrathionate Dehydrogenase ubiquinone 8  periplasm, no gene assigned.
- NADH [cytosol] + NADP+ [cytosol] + 2 H+ [extracellular space] => 2 H+ [cytosol] + NAD+ [cytosol] + NADPH [cytosol]. NAD(P) transhydrogenase (EC 1.6.1.1), encoded by WP_023433305.1 and WP_040486037.1.
- NADH [cytosol] + NADP+ [cytosol] + 2 H+ [periplasm] => 2 H+ [cytosol] + NAD+ [cytosol] + NADPH [cytosol]. NAD(P) transhydrogenase (periplasm) (EC 1.6.1.1), encoded by WP_023433305.1 and WP_040486037.1.
- H+ + NADPH + Oxidized thioredoxin => NADP+ + Reduced thioredoxin in the cytosol. Thioredoxin reductase (NADPH) (EC 1.8.1.9), encoded by WP_023430834.1 or WP_023431684.1 or WP_040485553.1 or WP_040485967.1 or (WP_023430834.1 and WP_023431482.1) or (WP_023430834.1 and WP_040485967.1).
- Formate [cytosol] + 3 H+ [cytosol] + Menaquinone 8 [cytosol] => CO2 [cytosol] + Menaquinol 8 [cytosol] + 2 H+ [extracellular space]. Formate Dehydrogenase (menaquinone-8: 2 protons) (EC 1.2.2.1), encoded by WP_023433893.1 and WP_081718668.1 and WP_081718713.1.
- 2 H+ [cytosol] + Menaquinol 8 [cytosol] + Nitrate [cytosol] => H2O [cytosol] + Menaquinone 8 [cytosol] + Nitrite [cytosol] + 2 H+ [extracellular space]. Nitrate reductase (Menaquinol-8), encoded by WP_023431732.1 and WP_023431733.1 and WP_023431734.1 and WP_023431735.1.
- 2 H+ [cytosol] + Menaquinone 8 [cytosol] + Formate [periplasm] => Menaquinol 8 [cytosol] + CO2 [periplasm] + H+ [periplasm]. Formate Dehydrogenase (menaquinone-8) (periplasm), encoded by WP_023433893.1 and WP_081718668.1 and WP_081718713.1.
- 2 H+ [cytosol] + Menaquinol 8 [cytosol] + Nitrate [cytosol] => H2O [cytosol] + Menaquinone 8 [cytosol] + Nitrite [cytosol] + 2 H+ [periplasm]. Nitrate reductase (Menaquinol-8) (periplasm), encoded by WP_023431732.1 and WP_023431733.1 and WP_023431734.1 and WP_023431735.1.
- 2 H+ [cytosol] + Menaquinone 8 [cytosol] + Formate [periplasm] => CO2 [cytosol] + Menaquinol 8 [cytosol] + H+ [periplasm]. Formate Dehydrogenase (menaquinone-8) (periplasm) (EC 1.2.2.1), encoded by WP_023433893.1 and WP_081718668.1 and WP_081718713.1.
- L-Lactate + Menaquinone 8 => Menaquinol 8 + Pyruvate in the cytosol. L-Lactate dehydrogenase (menaquinone) (EC 1.1.2.3), encoded by WP_023431808.1 and WP_023431809.1 and WP_023431810.1.
- H+ + Menaquinone 8 + NADH => Menaquinol 8 + NAD+ in the cytosol. NADH dehydrogenase (menaquinone-8 & 0 protons), encoded by WP_023433341.1.
- H+ + Menaquinone 8 + NADPH => Menaquinol 8 + NADP+ in the cytosol. NADPH Quinone Reductase (Menaquinone-8), encoded by WP_023433341.1.